One subsystem of 72557.38 (emmamglass/ProbioticsAndWomensHealth), a genome-scale metabolic model of Achromobacter ruhlandii: 5 reactions and 7 genes.
The model file names no subsystems; reactions are grouped by the subsystem or pathway that their identifiers have in BiGG, VMH, KEGG or MetaCyc, so a group may be only a fragment of its pathway.
The model names genes by KEGG entries, such as kal:KALB_3391. These are probably homologs, not this organism's own genes.

1. 4-Trimethylammoniobutanoate,2-oxoglutarate:oxygen oxidoreductase (3-hydroxylating), EC 1.14.11.1
   gamma-butyrobetaine + O2 + 2-Oxoglutarate => D-Carnitine + CO2 + Succinate  (cytosol)
   Genes: kal:KALB_3391 or kit:CFP65_5525

2. glutarate-semialdehyde:NAD+ oxidoreductase, EC 1.2.1.20
   5-Oxopentanoate + H2O + NAD <=> Glutarate + NADH + 2 H+  (cytosol)
   Genes: adt:APT56_27750 or adt:APT56_19875

3. Crotonyl-Coa Reductase (Nad+), EC 1.3.1.44, 1.3.8.1
   NAD + Butyryl-CoA <=> NADH + H+ + Crotonyl-CoA  (cytosol)
   Genes: axn:AX27061_2665

4. D-Lysine:2-oxocarboxylate aminotransferase, EC 2.6.1.21
   D-Lysine + 2-Oxo acid <=> 2-Oxo-6-aminocaproate + D-Amino acid  (cytosol)
   Genes: adt:APT56_27280

5. L-lysine 6-monooxygenase (NADPH), EC 1.14.13.59
   NADPH + O2 + L-Lysine => N6-Hydroxy-L-lysine + H2O + NADP  (cytosol)
   Genes: adt:APT56_13405

Genes: kal:KALB_3391, kit:CFP65_5525, adt:APT56_27750, adt:APT56_19875, axn:AX27061_2665, adt:APT56_27280, adt:APT56_13405

Subsystem: Lysine degradation